# Spermidine Biosynthesis and Metabolism (SMP0503243)

Organism: Acinetobacter johnsonii SH046
Category: Metabolite Pathway / Metabolic
Propagated by homology from SMP0002097

## Description
Spermidine metabolism starts with S-adenosyl-L-methionine reacting with a hydrogen ion through a adenosylmethionine decarboxylase resulting in the release of a carbon dioxide and a S-adenosyl 3-(methylthio)propylamine. The later compound in turn reacts with putrescine resulting in the release of a hydrogen ion, a spermidine and a S-methyl-5'-thioadenosine. S-methyl-5'-thioadenosine in turn reacts with a water molecule through a 5-methylthioadenosine nucleosidase resulting in the release of a adenine and a S-methyl-5-thio-D-ribose which in in turn is released into the environment.

## Reactions among these elements
1. 5'-S-methyl-5'-thioadenosine + Water => 5-Methylthioribose + Adenine; catalysed by 5'-methylthioadenosine/S-adenosylhomocysteine nucleosidase

## Proteins
Methyltransferase domain protein;  5'-methylthioadenosine/S-adenosylhomocysteine nucleosidase

## Genes in the diagram
HMPREF0016_02614, HMPREF0016_01450, HMPREF0016_02748

## Compounds and other labels in the diagram
5'-S-methyl-5'-thioadenosine; 5-Methylthioribose; Adenine; Carbon dioxide; Hydrogen Ion; Magnesium; Protein; Putrescine; Pyruvic acid; S-Adenosylmethioninamine; S-Adenosylmethionine; Spermidine; Water